Organism: Ceratophyllum demersum
Source: MapMan bin assignment (PLAZA 5.0)

Genes assigned to this bin (2):
- CDE01G0346
- CDE05G1310

MapMan bin: Protein modification > phosphorylation > protein kinase (TLK)
Identifier: 18.4.20
Parent bin: Protein modification > phosphorylation
